Lysine metabolism in Mycobacterium alsense DSM 45230
Subsystem of EMBL GEMs Mycobacterium alsense DSM 45230, a genome-scale metabolic model of Mycobacterium alsense DSM 45230. It holds 6 reactions and 3 genes.
The model file names no subsystems; reactions are grouped by the subsystem or pathway that their identifiers have in BiGG, VMH, KEGG or MetaCyc, so a group may be only a fragment of its pathway.

1. Lysine oxygenase (LYSMO), EC 1.13.12.2
   L-Lysine + O2 => CO2 + H+ + H2O + 5-Aminopentanamide  (cytosol)

2. APENTAMAH, EC 3.5.1.30
   H2O + 5-Aminopentanamide => 5-Aminopentanoate + Ammonia  (cytosol)

3. 5-aminopentanoate:2-oxoglutarate aminotransferase (APTNAT), EC 2.6.1.48
   2-Oxoglutarate + 5-Aminopentanoate <=> L-Glutamate + 5-Oxopentanoate  (cytosol)

4. Glutarate-semialdehyde:NAD+ oxidoreductase (OXPTNDH), EC 1.2.1.20
   H2O + Nicotinamide adenine dinucleotide + 5-Oxopentanoate => 2 H+ + Nicotinamide adenine dinucleotide - reduced + Glutarate  (cytosol)
   Genes: WP_036363014.1 or WP_083136485.1

5. Glutaryl-CoA synthetase (GLCOAS), EC 6.2.1.6
   ATP + Coenzyme A + Glutarate => ADP + Phosphate + Glutaryl-CoA  (cytosol)

6. Glutaryl-CoA dehydrogenase (citosol) (GLUTCOADHc), EC 1.3.99.7
   Flavin adenine dinucleotide oxidized + H+ + Glutaryl-CoA => Crotonoyl-CoA + CO2 + Flavin adenine dinucleotide reduced  (cytosol)
   Genes: WP_083137996.1

Genes: WP_083137996.1, WP_036363014.1, WP_083136485.1